UMP biosynthesis via de novo pathway in Flavimobilis soli

Class: Pyrimidine metabolism. Proteins placed by automatic annotation (unreviewed entries).

Sub-pathway: (S)-dihydroorotate from bicarbonate
Step 1 of 3: carbamoyl-phosphate synthase (glutamine-hydrolyzing) (EC 6.3.5.5); glutaminase (EC 3.5.1.2). Genes: carA (ATL41_0321, A0A2A9EAE7)
  hydrogencarbonate + L-glutamine + 2 ATP + H2O = carbamoyl phosphate + L-glutamate + 2 ADP + phosphate + 2 H(+) [RHEA:18633]
  L-glutamine + H2O = L-glutamate + NH4(+) [RHEA:15889]
Step 1 of 3: carbamoyl-phosphate synthase (glutamine-hydrolyzing) (EC 6.3.5.5); carbamoyl-phosphate synthase (ammonia) (EC 6.3.4.16). Genes: carB (ATL41_0320, A0A2A9EBH0)
  hydrogencarbonate + L-glutamine + 2 ATP + H2O = carbamoyl phosphate + L-glutamate + 2 ADP + phosphate + 2 H(+) [RHEA:18633]
  hydrogencarbonate + NH4(+) + 2 ATP = carbamoyl phosphate + 2 ADP + phosphate + 2 H(+) [RHEA:18029]
Step 2 of 3: aspartate carbamoyltransferase (EC 2.1.3.2). Genes: pyrB (ATL41_0324, A0A2A9EBP0)
  carbamoyl phosphate + L-aspartate = N-carbamoyl-L-aspartate + phosphate + H(+) [RHEA:20013]
Step 3 of 3: dihydroorotase (EC 3.5.2.3). Genes: pyrC (ATL41_0323, A0A2A9E9K1)
  (S)-dihydroorotate + H2O = N-carbamoyl-L-aspartate + H(+) [RHEA:24296]

Sub-pathway: orotate from (S)-dihydroorotate (quinone route)
Step 1 of 1: dihydroorotate dehydrogenase (quinone) (EC 1.3.5.2). Genes: pyrD (ATL41_0125, A0A2A9EAY9)
  (S)-dihydroorotate + a quinone = orotate + a quinol [RHEA:30187]

Sub-pathway: UMP from orotate
Step 1 of 2: orotate phosphoribosyltransferase (EC 2.4.2.10). Genes: pyrE (ATL41_1838, A0A2A9EFT6)
  orotidine 5'-phosphate + diphosphate = orotate + 5-phospho-alpha-D-ribose 1-diphosphate [RHEA:10380]
Step 2 of 2: orotidine-5'-phosphate decarboxylase (EC 4.1.1.23). Genes: pyrF (ATL41_0319, A0A2A9E9W9)
  orotidine 5'-phosphate + H(+) = UMP + CO2 [RHEA:11596]
